EMBL GEMs Microvirga lotononidis WSM3557: Energy Metabolism
Organism: Microvirga lotononidis WSM3557
4 reactions and 5 genes.
The model file names no subsystems; reactions are grouped by the subsystem or pathway that their identifiers have in BiGG, VMH, KEGG or MetaCyc, so a group may be only a fragment of its pathway.

reaction | equation | compartment | EC | gene rule | PMID
NAD:FAD oxidoreductase | FADH2 + 2 NAD+ + Ferredoxin (reduced form 4:2) <=> FAD + 2 NADH + Ferredoxin (oxidized form 4:2) | cytosol | - | WP_009488306.1 and WP_009488308.1 | -
Succinate dehydrogenase cytochrome b | FADH2 + Ubiquinone => FAD + Ubiquinol | cytosol | - | WP_009491504.1 | -
Cytochrome b Cytochrome c electron transfer | Ferrocytochrome c C42H53FeN8O6S2 + Ferricytochrome c <=> Ferricytochrome b + Ferrocytochrome C | cytosol | - | WP_009764659.1 | -
Cytochrome b Menaquinone oxidoreductase | Menaquinol 8 [cytosol] + 2 Ferricytochrome b [cytosol] => Menaquinone 8 [cytosol] + 2 H+ [periplasm] + 2 Ferrocytochrome c C42H53FeN8O6S2 [cytosol] | several | - | WP_009490278.1 | -

Genes: WP_009764659.1, WP_009490278.1, WP_009488306.1, WP_009488308.1, WP_009491504.1